# ZNF202
Organism: Homo sapiens
Evidence: text mining, prediction, high-throughput screens or automatic expansion of pathway diagrams; not curated as such by hand
Identifier: O95125
Protein name: Zinc finger protein 202

Text-mined or predicted regulation:
1. SOX17 (Transcription factor SOX-17) induces transcription of ZNF202 [ExTRI, GEREDB; PMID 18523156]
2. Transcription factors without a cited paper, each regulates transcription of ZNF202: CTCF, EGR1, ETS1, GATA3 [PAZAR, DoRothEA confidence D]; E2F4, ZNF263 [ARACNe-GTEx, PAZAR, DoRothEA confidence D]; SPI1 [RegNetwork, TRED, DoRothEA confidence D]